Organism: Medicago truncatula
Source: MapMan bin assignment (PLAZA 5.0)

Genes assigned to this bin (14):
Medtr5g024520, Medtr5g024970, Medtr1g108390, Medtr8g072560, Medtr5g024660, Medtr5g024640, Medtr7g074190, Medtr5g024560, Medtr8g073160, Medtr5g024960, Medtr8g006775, Medtr8g006780, Medtr5g054950, Medtr5g024580

MapMan bin: Phytohormone action > auxin > transport > auxin efflux transporter (PILS)
Identifier: 11.2.4.2
Parent bin: Phytohormone action > auxin > transport
